Pathway: DNA replication - Bdellovibrio sp. qaytius
KEGG pathway bdq03030
Organism: Bdellovibrio sp. qaytius (Prokaryotes > Bacteria > Bdellovibrionota > Bdellovibrio)
The steps and any description are KEGG's general ones. This genome's genes are matched to them by orthology.
Class: Genetic Information Processing > Replication and repair

Genes:
- CIK05_15615: DNA polymerase III subunit epsilon [K02342; EC 2.7.7.7]
- CIK05_03095: exonuclease [K02342; EC 2.7.7.7]
- CIK05_04470: DNA polymerase III subunit epsilon [K02342; EC 2.7.7.7]
- CIK05_08660: DNA polymerase III subunit alpha [K02337; EC 2.7.7.7]
- CIK05_00870: DNA polymerase III subunit gamma/tau [K02343; EC 2.7.7.7]
- CIK05_03905: hypothetical protein [K02341; EC 2.7.7.7]
- holA (CIK05_06265): DNA polymerase III subunit delta [K02340; EC 2.7.7.7]
- dnaN (CIK05_00010): DNA polymerase III subunit beta [K02338; EC 2.7.7.7]
- CIK05_00585: replicative DNA helicase [K02314; EC 5.6.2.3]
- CIK05_01710: DNA primase [K02316; EC 2.7.7.101]
- CIK05_10130: single-stranded DNA-binding protein [K03111]
- CIK05_12800: ribonuclease HI [K03469; EC 3.1.26.4]
- CIK05_08800: ribonuclease HII [K03470; EC 3.1.26.4]
- CIK05_13070: DNA polymerase I [K02335; EC 2.7.7.7]
- CIK05_00505: DNA ligase (NAD(+)) LigA [K01972; EC 6.5.1.2]
